NAD(+) biosynthesis in Pseudarcicella hirudinis

Class: Cofactor biosynthesis. Proteins placed by automatic annotation (unreviewed entries).

Sub-pathway: iminoaspartate from L-aspartate (oxidase route)
Step 1 of 1: L-aspartate oxidase (EC 1.4.3.16). Genes: SAMN04515674_10788 (A0A1I5UCY7)
  L-aspartate + O2 = iminosuccinate + H2O2 [RHEA:25876]

Sub-pathway: quinolinate from iminoaspartate
Step 1 of 1: quinolinate synthase (EC 2.5.1.72). Genes: nadA (SAMN04515674_10738, A0A1I5U7V1)
  iminosuccinate + dihydroxyacetone phosphate = quinolinate + phosphate + 2 H2O + H(+) [RHEA:25888]

Sub-pathway: nicotinate D-ribonucleotide from quinolinate
Step 1 of 1: nicotinate-nucleotide diphosphorylase (carboxylating) (EC 2.4.2.19). Genes: SAMN04515674_10737 (A0A1I5U7P9)
  nicotinate beta-D-ribonucleotide + CO2 + diphosphate = quinolinate + 5-phospho-alpha-D-ribose 1-diphosphate + 2 H(+) [RHEA:12733]

Sub-pathway: deamido-NAD(+) from nicotinate D-ribonucleotide
Step 1 of 1: nicotinate-nucleotide adenylyltransferase (EC 2.7.7.18). Genes: nadD (SAMN04515674_11542, A0A1I5XKV3)
  nicotinate beta-D-ribonucleotide + ATP + H(+) = deamido-NAD(+) + diphosphate [RHEA:22860]

Sub-pathway: NAD(+) from deamido-NAD(+) (L-Gln route)
Step 1 of 1: NAD(+) synthase (glutamine-hydrolyzing) (EC 6.3.5.1). Genes: nadE (SAMN04515674_104137, A0A1I5RLE7)
  deamido-NAD(+) + L-glutamine + ATP + H2O = L-glutamate + AMP + diphosphate + NAD(+) + H(+) [RHEA:24384]
